Organism: Rattus norvegicus (translated from human by orthology)

Regulation collected from pathway and interaction resources:
A0A0G2JSI8 regulates transcription of [this gene product] [HTRIdb; PMID 20610535]

Target: Frmd3
Identifier: A0A8I5ZT99